Organism: Schistosoma margrebowiei. Proteins placed by automatic annotation (unreviewed entries).

Sub-pathway: L-glutamate from 2-oxoglutarate and L-glutamine (NAD(+) route)
Step 1 of 1: glutamate synthase (NADH) (EC 1.4.1.14). Genes: SMRZ_LOCUS14330 (A0A3P8C2B6)
  2 L-glutamate + NAD(+) = L-glutamine + 2-oxoglutarate + NADH + H(+) [RHEA:13753]

Pathway: L-glutamate biosynthesis via GLT pathway (amino-acid biosynthesis) in Schistosoma margrebowiei.
